Alpha-ribazole biosynthesis in Novosphingobium guangzhouense

Class: Nucleoside biosynthesis. Proteins placed by automatic annotation (unreviewed entries).

Sub-pathway: alpha-ribazole from 5,6-dimethylbenzimidazole
Step 1 of 2: nicotinate-nucleotide--dimethylbenzimidazole phosphoribosyltransferase (EC 2.4.2.21). Genes: cobT (A8V01_25980, A0A2K2FV85)
  5,6-dimethylbenzimidazole + nicotinate beta-D-ribonucleotide = alpha-ribazole 5'-phosphate + nicotinate + H(+) [RHEA:11196]
